L-cysteine biosynthesis in Gallaecimonas xiamenensis 3-C-1

Class: Amino-acid biosynthesis. Proteins placed by automatic annotation (unreviewed entries).

Sub-pathway: L-cysteine from L-serine
Step 2 of 2: cysteine synthase (EC 2.5.1.47). Genes: B3C1_16596 (K2IFC6)
  O-acetyl-L-serine + hydrogen sulfide = L-cysteine + acetate [RHEA:14829]
